RNA biosynthesis > RNA polymerase III-dependent transcription > TFIIIc transcription factor complex > promotor-binding component TFC3
Actinidia chinensis, MapMan bin assignment (PLAZA 5.0)

Identifier: 15.4.4.3
Parent bin: RNA biosynthesis > RNA polymerase III-dependent transcription > TFIIIc transcription factor complex

Genes assigned to this bin (1):
- Actinidia32183
